Cellular Senescence

Organism: Dictyostelium discoideum
Source: Reactome R-DDI-2559583; GO: cellular senescence (GO:0090398)

Inferred computationally, by protein orthology, from the curated human pathway; names of forms and residue numbers follow that pathway's proteins.

Evidence (PubMed): 19597488, 19053174, 21078816, 9282108, 13905658, 18711403, 17667954, 18555778, 18555777, 23746838, 19818705, 22048312, 17662938

Parent pathway: Cellular responses to stress
Sub-pathways:
- DNA Damage/Telomere Stress Induced Senescence
- Senescence-Associated Secretory Phenotype (SASP)
- Oxidative Stress Induced Senescence

Members (sub-pathways included) (43): DDB_G0277449, DDB_G0279699, DDB_G0281833, DDB_G0290547, H2AX, H2AZ, H2Av1, H2Av2, H2Av3, H2Bv3, H4a, anapc1, anapc10, anapc11, anapc2, anapc3, anapc4, anapc5, anapc6, anapc8, atr1, cdc26, cdh1, cdk1, cycA, cycD, erkA, glkA, mre11, nek4, rad50, trfA, ubcB, ube2c, ube2s, ubqB, ubqD, ubqF, ubqG, ubqH, ubqI, ubqJ, ubqO